MapMan bin: Cytoskeleton organisation > microtubular network > Kinesin microtubule-based motor protein activities > motor protein (Kinesin-5)
Species: Lolium perenne
Database: MapMan bin assignment (PLAZA 5.0)
Identifier: 20.1.3.4
Parent bin: Cytoskeleton organisation > microtubular network > Kinesin microtubule-based motor protein activities

Genes assigned to this bin (4):
- V3.Lp_chr1_0G1616
- V3.Lp_chr4_0G19258
- V3.Lp_chr5_0G9456
- V3.Lp_chr7_0.1G4618
